A KEGG organism pathway
Organism: Mesoplasma chauliocola (Prokaryotes > Bacteria > Mycoplasmatota > Mesoplasma)
Genes are placed on KEGG's reference pathway by orthology. The organism may not use every step.
Only part of this genome's gene assignments is listed here.

## Reactions
- Dephospho-CoA => CoA. ATP + Dephospho-CoA <=> ADP + CoA (R00130, EC 2.7.1.24). Catalysed by dephospho-CoA kinase: coaE (CK556_01530).
- CoA + Apo-[acyl-carrier protein] => Acyl-carrier protein + Adenosine 3',5'-bisphosphate. CoA + Apo-[acyl-carrier protein] <=> Adenosine 3',5'-bisphosphate + Acyl-carrier protein (R01625, EC 2.7.8.7). Catalysed by holo-[acyl-carrier protein] synthase: CK556_02180.

The pathway described above: Pantothenate and CoA biosynthesis - Mesoplasma chauliocola
KEGG pathway mchc00770
Class: Metabolism > Metabolism of cofactors and vitamins
